Organism: Clavibacter michiganensis subsp. michiganensis NCPPB 382. Proteins placed by automatic annotation (unreviewed entries).

Sub-pathway: S-methyl-5-thio-alpha-D-ribose 1-phosphate from S-methyl-5'-thioadenosine (phosphorylase route)
Step 1 of 1: S-methyl-5'-thioadenosine phosphorylase (EC 2.4.2.28). Genes: mtnP (CMM_2317, A5CTG3)
  S-methyl-5'-thioadenosine + phosphate = 5-(methylsulfanyl)-alpha-D-ribose 1-phosphate + adenine [RHEA:11852]

Pathway: L-methionine biosynthesis via salvage pathway (amino-acid biosynthesis) in Clavibacter michiganensis subsp. michiganensis NCPPB 382.
